Organism: Candidatus Methylopumilus turicensis. Proteins placed by automatic annotation (unreviewed entries).

Other members. Genes: lspA (BN1209_1481, A0A0B7J183)

Pathway: lipoprotein biosynthesis (signal peptide cleavage) (protein modification) in Candidatus Methylopumilus turicensis.
